RNA degradation - Komagataeibacter saccharivorans
KEGG pathway ksc03018
Organism: Komagataeibacter saccharivorans (Prokaryotes > Bacteria > Alphaproteobacteria > Komagataeibacter)
Projected from a reference pathway through KEGG orthologs, so not all of it need apply to this organism.
Class: Genetic Information Processing > Folding, sorting and degradation

Genes
ppk (CD178_00386): Polyphosphate kinase [K00937; EC 2.7.4.1]
pnp (CD178_00998): Polyribonucleotide nucleotidyltransferase [K00962; EC 2.7.7.8]
cca (CD178_01876): CCA-adding enzyme [K00970; EC 2.7.7.19]
eno (CD178_02364): Enolase [K01689; EC 4.2.1.11]
recQ (CD178_00340): ATP-dependent DNA helicase RecQ [K03654; EC 5.6.2.4]
hfq (CD178_00585): host factor-I protein [K03666]
dnaK_1 (CD178_01096): molecular chaperone DnaK [K04043]
groL5 (CD178_00421): 60 kDa chaperonin 5 [K04077; EC 5.6.1.7]
CD178_00775: putative DEAD-box ATP-dependent RNA helicase [K05592; EC 5.6.2.7]
rne_1 (CD178_00655): Ribonuclease E [K08300; EC 3.1.26.12]
rppH (CD178_01881): putative (di)nucleoside polyphosphate hydrolase [K08311; EC 3.6.1.-]
rhlE_2 (CD178_02040): ATP-dependent RNA helicase RhlE [K11927; EC 5.6.2.7]
rhlE_3 (CD178_02349): ATP-dependent RNA helicase RhlE [K11927; EC 5.6.2.7]
rhlE_4 (CD178_02712): ATP-dependent RNA helicase RhlE [K11927; EC 5.6.2.7]
rnr (CD178_01612): Ribonuclease R [K12573; EC 3.1.13.1]
CD178_03177: Polyphosphate kinase 2 (PPK2) [K22468; EC 2.7.4.34]
